Protein homeostasis > proteolysis > metallopeptidase activities > carboxypeptidase activities > M28-class carboxypeptidase
Lactuca sativa, MapMan bin assignment (PLAZA 5.0)

Identifier: 19.4.5.7.3
Parent bin: Protein homeostasis > proteolysis > metallopeptidase activities > carboxypeptidase activities

Genes assigned to this bin (6):
- Lsat_1_v5_gn_2_102120
- Lsat_1_v5_gn_5_112181
- Lsat_1_v5_gn_7_39601
- Lsat_1_v5_gn_8_149401
- Lsat_1_v5_gn_8_20140
- Lsat_1_v5_gn_9_123180
